One subsystem of EMBL GEMs Marinobacterium profundum PAMC 27536, a genome-scale metabolic model of Marinobacterium profundum PAMC 27536: 17 reactions and 10 genes.
The model file names no subsystems; reactions are grouped by the subsystem or pathway that their identifiers have in BiGG, VMH, KEGG or MetaCyc, so a group may be only a fragment of its pathway.

1. Catechol 2 3 dioxygenase, EC 1.13.11.2
   O2 + Catechol => 2-Hydroxymuconate semialdehyde  (cytosol)
   Genes: WP_067297352.1

2. 2 Hydroxymuconate semialdehyde, EC 1.2.1.85
   H2O + NAD+ + 2-Hydroxymuconate semialdehyde => 3 H+ + NADH + 2-Hydroxymuconate  (cytosol)
   Genes: WP_067297363.1

3. 4 oxalocrotonate tautomerase, EC 5.3.2.6
   2-Hydroxymuconate <=> 4-oxalocrotonate  (cytosol)
   Genes: WP_067297379.1

4. 4 oxalocrotonate decarboxylase
   H+ + 4-oxalocrotonate => CO2 + 2-Oxopent-4-enoate  (cytosol)
   Genes: WP_067291252.1

5. 2 hydroxymuconic semi aldehyde, EC 3.7.1.9
   H2O + 2-Hydroxymuconate semialdehyde => Formate + 2 H+ + 2-Oxopent-4-enoate  (cytosol)
   Genes: WP_067294129.1

6. Toluene monooxygenase  pWW0, EC 1.14.13.-
   H+ + NADH + O2 + P-methyltoluene => H2O + NAD+ + 4-methylbenzyl alcohol  (cytosol)

7. Benzyl alcohol dehydrogenase, EC 1.1.1.90
   NAD+ + 4-methylbenzyl alcohol => H+ + NADH + P-methylbenzaldehyde  (cytosol)

8. Benzaldehyde dehydrogenase, EC 1.2.1.28, 1.2.1.3, 1.2.1.7
   H2O + NAD+ + P-methylbenzaldehyde => 2 H+ + NADH + P-toluate  (cytosol)

9. Benzoate 1 2 dioxygenase, EC 1.14.12.-
   H+ + NADH + O2 + P-toluate => NAD+ + Cis-1,2-Dihydroxy-4-methylcyclohexa-3,5-diene-1-carboxylate  (cytosol)
   Genes: WP_067291045.1 and WP_067291050.1

10. 1 2 dihydrodihydroxybenzoate dehydrogenase, EC 1.3.1.67
   NAD+ + Cis-1,2-Dihydroxy-4-methylcyclohexa-3,5-diene-1-carboxylate => CO2 + NADH + 4-Methylcatechol  (cytosol)
   Genes: WP_067291041.1

11. Catechol 2 3 dioxygenase, EC 1.13.11.2
   O2 + 4-Methylcatechol => H+ + 2-Hydroxy-5-methyl-cis,cis-muconic semialdehyde  (cytosol)
   Genes: WP_067297352.1

12. 2 Hydroxymuconate semialdehyde, EC 1.2.1.85
   H2O + NAD+ + 2-Hydroxy-5-methyl-cis,cis-muconic semialdehyde => 2 H+ + NADH + 2-Hydroxy-5-methyl-cis,cis-muconate  (cytosol)
   Genes: WP_067297363.1

13. 4 oxalocrotonate tautomerase  pXylene, EC 5.3.2.6
   2-Hydroxy-5-methyl-cis,cis-muconate <=> 2-oxo-5-methyl-cis-muconate  (cytosol)
   Genes: WP_067297379.1

14. 4 oxalocrotonate decarboxylase p xylene, EC 4.1.1.77
   H+ + 2-oxo-5-methyl-cis-muconate => CO2 + 2-Hydroxy-cis-hex-2,4-dienoate  (cytosol)
   Genes: WP_067291252.1

15. 2 oxopent 4 enoate hydratase p xylene, EC 4.2.1.132
   H2O + 2-Hydroxy-cis-hex-2,4-dienoate => 4-Hydroxy-2-oxohexanoic acid  (cytosol)
   Genes: WP_067297367.1

16. 4-hydroxy-2-oxopentanoate aldolase(p-xylene), EC 4.1.3.43
   4-Hydroxy-2-oxohexanoic acid => Propanal + Pyruvate  (cytosol)
   Genes: WP_067297373.1

17. 2 hydroxymuconic semi aldehyde  p xylene, EC 3.7.1.9
   H2O + 2-Hydroxy-5-methyl-cis,cis-muconic semialdehyde => Formate + H+ + 2-Hydroxy-cis-hex-2,4-dienoate  (cytosol)
   Genes: WP_067294129.1

Genes: WP_067297352.1, WP_067291252.1, WP_067297379.1, WP_067291041.1, WP_067297363.1, WP_067294129.1, WP_067297373.1, WP_067297367.1, WP_067291045.1, WP_067291050.1

Subsystem: Aromatic Compounds Degradation, Toluene Pathway